Biotin biosynthesis in Novosphingobium resinovorum

Class: Cofactor biosynthesis. Proteins placed by automatic annotation (unreviewed entries).

Sub-pathway: 7,8-diaminononanoate from 8-amino-7-oxononanoate (SAM route)
Step 1 of 1: adenosylmethionine--8-amino-7-oxononanoate transaminase (EC 2.6.1.62). Genes: bioA (BES08_16455, A0A1D8A7U0), bioA (BES08_30670, A0A1D8AGI8)
  (8S)-8-amino-7-oxononanoate + S-adenosyl-L-methionine = S-adenosyl-4-methylsulfanyl-2-oxobutanoate + (7R,8S)-7,8-diammoniononanoate [RHEA:16861]

Sub-pathway: biotin from 7,8-diaminononanoate
Step 1 of 2: dethiobiotin synthase (EC 6.3.3.3). Genes: bioD (BES08_16460, A0A1D8A7T4), bioD (BES08_30675, A0A1D8AGI2)
  (7R,8S)-7,8-diammoniononanoate + CO2 + ATP = (4R,5S)-dethiobiotin + ADP + phosphate + 3 H(+) [RHEA:15805]
  (7R,8S)-8-amino-7-(carboxyamino)nonanoate + ATP = (4R,5S)-dethiobiotin + ADP + phosphate + H(+) [RHEA:63684]
Step 2 of 2: biotin synthase (EC 2.8.1.6). Genes: bioB (BES08_23035, A0A031JDA7), bioB (BES08_02170, A0A1D8A0P7)
  (4R,5S)-dethiobiotin + (sulfur carrier)-SH + 2 reduced [2Fe-2S]-[ferredoxin] + 2 S-adenosyl-L-methionine = (sulfur carrier)-H + biotin + 2 5'-deoxyadenosine + 2 L-methionine + 2 oxidized [2Fe-2S]-[ferredoxin] [RHEA:22060]
